Pyridoxal phosphate biosynthesis in Glutamicibacter arilaitensis Re117

Genome GCF_000197735.1 (Actinomycetota); 3 of 8 orthologous groups present.

- dxs, Deoxyxylulose-5-phosphate synthase (COG1154; EC 2.2.1.7): AARI_RS10880 (WP_013349339.1, 655 aa)
  D-glyceraldehyde 3-phosphate + pyruvate + H(+) = 1-deoxy-D-xylulose 5-phosphate + CO2
- SNZ1, Pyridoxal 5'-phosphate synthase subunit PdxS (COG0214; EC 4.3.3.6): AARI_RS09580 (WP_013349103.1, 300 aa)
  aldehydo-D-ribose 5-phosphate + D-glyceraldehyde 3-phosphate + L-glutamine = pyridoxal 5'-phosphate + L-glutamate + phosphate + 3 H2O + H(+)
- SNZ2, Pyridoxal 5'-phosphate synthase subunit PdxT (glutamine amidotransferase) (COG0311; EC 4.3.3.6): AARI_RS09540 (WP_013349094.1, 203 aa)
  aldehydo-D-ribose 5-phosphate + D-glyceraldehyde 3-phosphate + L-glutamine = pyridoxal 5'-phosphate + L-glutamate + phosphate + 3 H2O + H(+)
Not found in this genome: PdxB (COG1052), pdxA (COG1995), pdxJ (COG0854), pdxK (COG2240), pdxH (COG0259)
